Target: PIK3R1
Organism: Homo sapiens
Evidence: text mining, prediction, high-throughput screens or automatic expansion of pathway diagrams; not curated as such by hand
Identifier: P27986
Protein name: Phosphatidylinositol 3-kinase regulatory subunit alpha

Text-mined or predicted regulation:
PKD1 (Polycystin-1) acts on PIK3R1 [REACH; PMID 23129748, 24039875]
CSNK1D (Casein kinase I isoform delta) acts on PIK3R1 [NetworKIN; PMID 17570479]
CSNK2A2 (Casein kinase II subunit alpha') acts on PIK3R1 [NetworKIN; PMID 17570479]
PRKCA (Protein kinase C alpha type) acts on PIK3R1 [REACH; PMID 27222390]
TLR4 (Toll-like receptor 4) acts on PIK3R1 [REACH; PMID 32222576]
HIF1A (Hypoxia-inducible factor 1-alpha) induces transcription of PIK3R1 [ExTRI; PMID 11359907, 14726529, 15833446, 16618748, 16682453, 16982770, 20724477, 21835053]
FOSB+JUN complex induces transcription of PIK3R1 [ExTRI; PMID 18495116, 18661553, 20511342, 21940623]
FOSB+JUNB complex induces transcription of PIK3R1 [ExTRI; PMID 18495116, 18661553, 20511342, 21940623]
FOSB+JUND complex induces transcription of PIK3R1 [ExTRI; PMID 18495116, 18661553, 20511342, 21940623]
FOSL1+JUN complex induces transcription of PIK3R1 [ExTRI; PMID 18495116, 18661553, 20511342, 21940623]
FOSL1+JUNB complex induces transcription of PIK3R1 [ExTRI; PMID 18495116, 18661553, 20511342, 21940623]
FOSL1+JUND complex induces transcription of PIK3R1 [ExTRI; PMID 18495116, 18661553, 20511342, 21940623]
FOSL2+JUN complex induces transcription of PIK3R1 [ExTRI; PMID 18495116, 18661553, 20511342, 21940623]
FOSL2+JUNB complex induces transcription of PIK3R1 [ExTRI; PMID 18495116, 18661553, 20511342, 21940623]
FOSL2+JUND complex induces transcription of PIK3R1 [ExTRI; PMID 18495116, 18661553, 20511342, 21940623]
FOS+JUN complex induces transcription of PIK3R1 [ExTRI; PMID 18495116, 18661553, 20511342, 21940623]
FOS+JUNB complex induces transcription of PIK3R1 [ExTRI; PMID 18495116, 18661553, 20511342, 21940623]
FOS+JUND complex induces transcription of PIK3R1 [ExTRI; PMID 18495116, 18661553, 20511342, 21940623]
JUN complex induces transcription of PIK3R1 [ExTRI; PMID 18495116, 18661553, 20511342, 21940623]
JUNB complex induces transcription of PIK3R1 [ExTRI; PMID 18495116, 18661553, 20511342, 21940623]
JUNB+JUND complex induces transcription of PIK3R1 [ExTRI; PMID 18495116, 18661553, 20511342, 21940623]
JUND complex induces transcription of PIK3R1 [ExTRI; PMID 18495116, 18661553, 20511342, 21940623]
JUN+JUNB complex induces transcription of PIK3R1 [ExTRI; PMID 18495116, 18661553, 20511342, 21940623]
JUN+JUND complex induces transcription of PIK3R1 [ExTRI; PMID 18495116, 18661553, 20511342, 21940623]
TP53 (Cellular tumor antigen p53) induces transcription of PIK3R1 [ExTRI; PMID 10321740, 18661553, 19763735, 21057544]
MEF2A (Myocyte-specific enhancer factor 2A) induces transcription of PIK3R1 [ExTRI, ReMap, DoRothEA confidence D; PMID 10973962, 15931671, 19106103]
NFKB1 complex induces transcription of PIK3R1 [ExTRI; PMID 15178407, 18452580, 19763735]
NFKB1+NFKB2 complex induces transcription of PIK3R1 [ExTRI; PMID 15178407, 18452580, 19763735]
NFKB1+REL complex induces transcription of PIK3R1 [ExTRI; PMID 15178407, 18452580, 19763735]
NFKB1+RELA complex induces transcription of PIK3R1 [ExTRI; PMID 15178407, 18452580, 19763735]
NFKB1+RELB complex induces transcription of PIK3R1 [ExTRI; PMID 15178407, 18452580, 19763735]
NFKB2 complex induces transcription of PIK3R1 [ExTRI; PMID 15178407, 18452580, 19763735]
NFKB2+REL complex induces transcription of PIK3R1 [ExTRI; PMID 15178407, 18452580, 19763735]
NFKB2+RELA complex induces transcription of PIK3R1 [ExTRI; PMID 15178407, 18452580, 19763735]
NFKB2+RELB complex induces transcription of PIK3R1 [ExTRI; PMID 15178407, 18452580, 19763735]
REL complex induces transcription of PIK3R1 [ExTRI; PMID 15178407, 18452580, 19763735]
RELA complex induces transcription of PIK3R1 [ExTRI; PMID 15178407, 18452580, 19763735]
RELA+RELB complex induces transcription of PIK3R1 [ExTRI; PMID 15178407, 18452580, 19763735]
RELB complex induces transcription of PIK3R1 [ExTRI; PMID 15178407, 18452580, 19763735]
REL+RELA complex induces transcription of PIK3R1 [ExTRI; PMID 15178407, 18452580, 19763735]
REL+RELB complex induces transcription of PIK3R1 [ExTRI; PMID 15178407, 18452580, 19763735]
SP1 (Transcription factor Sp1) induces transcription of PIK3R1 [ExTRI; PMID 16814105, 17376651, 19464346]
CUX1 (Homeobox protein cut-like 1) induces transcription of PIK3R1 [ExTRI, ReMap, DoRothEA confidence D; PMID 14612449, 24316979]
CUX1 (Protein CASP) induces transcription of PIK3R1 [ExTRI, ReMap, DoRothEA confidence D; PMID 14612449, 24316979]
EGR1 (Early growth response protein 1) induces transcription of PIK3R1 [ExTRI, PAZAR, ReMap, DoRothEA confidence B; PMID 11502738, 15449318]
FOXO3 (Forkhead box protein O3) induces transcription of PIK3R1 [ExTRI; PMID 19056725, 21752881]
MYC (Myc proto-oncogene protein) induces transcription of PIK3R1 [ExTRI; PMID 11509615, 19602047]
NFE2L2 (Nuclear factor erythroid 2-related factor 2) induces transcription of PIK3R1 [ExTRI; PMID 23708697, 24180671]
BHLHE40 (Class E basic helix-loop-helix protein 40) induces transcription of PIK3R1 [ExTRI; PMID 22967044]
E2F3 (Transcription factor E2F3) induces transcription of PIK3R1 [ExTRI; PMID 15772702]
EPAS1 (Endothelial PAS domain-containing protein 1) induces transcription of PIK3R1 [ExTRI; PMID 24062466]
ESR1 (Estrogen receptor) induces transcription of PIK3R1 [ExTRI, PAZAR, DoRothEA confidence D; PMID 18790053]
ETS2 (Protein C-ets-2) induces transcription of PIK3R1 [ExTRI; PMID 15590657]
HMGA1 (High mobility group protein HMG-I/HMG-Y) induces transcription of PIK3R1 [ExTRI; PMID 17178855]
ID1 (DNA-binding protein inhibitor ID-1) induces transcription of PIK3R1 [ExTRI; PMID 12000752]
JUN (Transcription factor Jun) induces transcription of PIK3R1 [ExTRI; PMID 18495116]
KLF8 (Krueppel-like factor 8) induces transcription of PIK3R1 [ExTRI; PMID 18353772]
LITAF (Lipopolysaccharide-induced tumor necrosis factor-alpha factor) induces transcription of PIK3R1 [ExTRI; PMID 10321740]
MITF (Microphthalmia-associated transcription factor) induces transcription of PIK3R1 [ARACNe-GTEx, ExTRI, PAZAR, DoRothEA confidence D; PMID 21791602]
MNX1 (Motor neuron and pancreas homeobox protein 1) induces transcription of PIK3R1 [ExTRI; PMID 15772702]
MTA1 (Metastasis-associated protein MTA1) induces transcription of PIK3R1 [ExTRI; PMID 22700976]
MYOD1 (Myoblast determination protein 1) induces transcription of PIK3R1 [ExTRI; PMID 10973962]
NFATC4 (Nuclear factor of activated T-cells, cytoplasmic 4) induces transcription of PIK3R1 [ExTRI; PMID 17242187]
NR0B1 (Nuclear receptor subfamily 0 group B member 1) induces transcription of PIK3R1 [ExTRI; PMID 19726747]
NRG1 (Pro-neuregulin-1, membrane-bound isoform) induces transcription of PIK3R1 [ExTRI; PMID 10473632]
PRDM14 (PR domain zinc finger protein 14) regulates transcription of PIK3R1 [PAZAR, DoRothEA confidence D; PMID 20953172]
SSRP1 (FACT complex subunit SSRP1) induces transcription of PIK3R1 [ExTRI; PMID 12612059]
STAT1 (Signal transducer and activator of transcription 1-alpha/beta) induces transcription of PIK3R1 [ExTRI, PAZAR, DoRothEA confidence D; PMID 24218138]
STAT4 (Signal transducer and activator of transcription 4) induces transcription of PIK3R1 [ExTRI; PMID 22740693]
STAT5A (Signal transducer and activator of transcription 5A) induces transcription of PIK3R1 [ExTRI, ReMap, DoRothEA confidence D; PMID 24218138]
ZBTB16 (Zinc finger and BTB domain-containing protein 16) induces transcription of PIK3R1 [ExTRI; PMID 17082479]
ZFP42 (Zinc finger protein 42 homolog) induces transcription of PIK3R1 [ExTRI; PMID 20018810]
ZGLP1 (GATA-type zinc finger protein 1) induces transcription of PIK3R1 [ExTRI; PMID 16522728]
Transcription factors without a cited paper, each regulates transcription of PIK3R1: ARID2, ARID3A, ATF1, ATF7, BCL11A, CEBPD, CREM, CXXC4, ERG, ETV1, FOXK2, FOXP2, GABPA, GATA1, GFI1B, GRHL2, HBP1, HHEX, HMBOX1, HNF1B, IRF4, JUNB, KLF1, KMT2A, LYL1, MYB, NFE2, NR2F2, NR3C1, PBX3, PROX1, RELA, RUNX3, SMAD1, SOX6, STAT5B, TBX21, TERF1, TGIF2, TWIST1, YY1, ZBED1, ZEB1, ZHX2, ZNF175, ZNF740 [ReMap, DoRothEA confidence D]; CEBPA, FOXP1, GATA2, GATA3, HNF4A, RUNX1, SPI1, TAL1 [PAZAR, ReMap, DoRothEA confidence B]; CEBPG, ETV4, PBX2 [HOCOMOCO, ReMap, DoRothEA confidence C]; CTCF, E2F1, FOS, FOXA1, TFAP2C, ZNF263 [PAZAR, DoRothEA confidence D]; ETS1 [HOCOMOCO, PAZAR, DoRothEA confidence C]; MAFF, MAFK, RAD21 [ENCODE-proximal]; NFIC, NFKB2, SOX13 [ARACNe-GTEx, ReMap, DoRothEA confidence C]
Phosphorylation at Tyr12 by BCR [REACH; PMID 16219545]
Phosphorylation at Tyr14 by BCR [REACH; PMID 16219545]
Phosphorylation at Thr86 by PRKCA [REACH; PMID 27222390]
Phosphorylation at Ser154 by PKD1 [REACH; PMID 23129748, 24039875]
Phosphorylation at Tyr368 by IGF1R [KEA; PMID 17570479]
Phosphorylation at Tyr580 by IGF1R [KEA; PMID 17570479]
Phosphorylation at Tyr607 by TLR4 [REACH; PMID 32222576]; MYD88 [REACH; PMID 32222576]; FYN [KEA; PMID 17570479]
Phosphorylation at Ser608 by PIK3R1 [RLIMS-P; PMID 14729945, 19233141]; CSNK1D [KEA; PMID 17570479]; CSNK2A2 [KEA; PMID 17570479]
Phosphorylation at Tyr688 by SRC [REACH; PMID 23270540]; ABL1 [Sparser; PMID 33288731]; BCR [Sparser; PMID 33288731]